EMBL GEMs Paenibacillus gorillae: Glycolysis / Gluconeogenesis
Organism: Paenibacillus gorillae
19 reactions and 30 genes.
The model file names no subsystems; reactions are grouped by the subsystem or pathway that their identifiers have in BiGG, VMH, KEGG or MetaCyc, so a group may be only a fragment of its pathway.

reaction | equation | compartment | EC | gene rule | PMID
Alcohol dehydrogenase (ethanol, NADP) | Ethanol + NADP+ <-> Acetaldehyde + H+ + NADPH | cytosol | 1.1.1.1, 1.1.1.184, 1.1.1.2 | WP_081735112.1 | -
Enolase | D-Glycerate 2-phosphate <-> H2O + Phosphoenolpyruvate | cytosol | 4.2.1.11 | WP_042168804.1 | -
Pyruvate kinase | ADP + H+ + Phosphoenolpyruvate -> ATP + Pyruvate | cytosol | 2.7.1.40 | WP_042164971.1 or WP_042166257.1 or WP_042170540.1 | -
Phosphoenolpyruvate synthase | ATP + H2O + Pyruvate -> AMP + 2 H+ + Phosphoenolpyruvate + Phosphate | cytosol | 2.7.9.2 | WP_042160034.1 or WP_042160036.1 | -
Glycine-cleavage complex | NAD+ + Dihydrolipolprotein -> H+ + NADH + Lipoylprotein | cytosol | 1.8.1.4 | WP_042161824.1 or WP_042168026.1 | -
Phosphoglycerate mutase | D-Glycerate 2-phosphate <-> 3-Phospho-D-glycerate | cytosol | 5.4.2.12 | WP_042159885.1 or WP_042161189.1 or WP_042162990.1 or WP_042171311.1 | -
Fructose 6-phosphate aldolase | D-Fructose 6-phosphate <-> Dihydroxyacetone + Glyceraldehyde 3-phosphate | cytosol | 4.1.2 | - | -
Fructose-bisphosphate aldolase | D-Fructose 1,6-bisphosphate <-> Dihydroxyacetone phosphate + Glyceraldehyde 3-phosphate | cytosol | 4.1.2.13 | WP_042162206.1 | -
Triose-phosphate isomerase | Dihydroxyacetone phosphate <-> Glyceraldehyde 3-phosphate | cytosol | 5.3.1.1 | WP_042168807.1 | -
Glyceraldehyde-3-phosphate dehydrogenase | Glyceraldehyde 3-phosphate + NAD+ + Phosphate <-> 3-Phospho-D-glyceroyl phosphate + H+ + NADH | cytosol | 1.2.1.59 | WP_042163702.1 or WP_042168811.1 | -
Glucose-6-phosphate phosphatase | D-Glucose 6-phosphate + H2O -> D-Glucose + Phosphate | cytosol | 3.1.3.9 | WP_042162910.1 | -
Hexokinase (D-glucose:ATP) | ATP + D-Glucose -> ADP + D-Glucose 6-phosphate + H+ | cytosol | 2.7.1.2 | WP_042165949.1 or WP_042166680.1 or WP_042167682.1 or WP_042168827.1 | -
Glucose-6-phosphate isomerase | D-Glucose 6-phosphate <-> D-Fructose 6-phosphate | cytosol | 5.3.1.9 | WP_042164292.1 | -
Phosphofructokinase | ATP + D-Fructose 6-phosphate -> ADP + D-Fructose 1,6-bisphosphate + H+ | cytosol | 2.7.1.11 | WP_042162859.1 | -
1,4-alpha-glucan branching enzyme (glycogen -> bglycogen) | Glycogen -> Branching glycogen | cytosol | 2.4.1.18 | WP_042162774.1 | -
Glycogen debranching enzyme (bglycogen -> glycogen) | Branching glycogen -> Glycogen | cytosol | 2.4.1.18 | - | -
Glycogen phosphorylase | Glycogen + Phosphate -> D-Glucose 1-phosphate | cytosol | - | WP_042162774.1 | -
Glucose-1-phosphate adenylyltransferase | ATP + D-Glucose 1-phosphate + H+ -> ADPglucose + Diphosphate | cytosol | 2.7.7.27 | WP_042162737.1 or WP_042162738.1 or WP_042168343.1 | -
Glycogen synthase (ADPGlc) | ADPglucose -> ADP + Glycogen + H+ | cytosol | 2.4.1.21 | WP_042159500.1 or WP_042162735.1 | -

Genes: WP_081735112.1, WP_042168804.1, WP_042162206.1, WP_042162910.1, WP_042163702.1, WP_042168811.1, WP_042161824.1, WP_042168026.1, WP_042162774.1, WP_042159500.1, WP_042162735.1, WP_042162737.1, WP_042162738.1, WP_042168343.1, WP_042165949.1, WP_042166680.1, WP_042167682.1, WP_042168827.1, WP_042162859.1, WP_042164292.1, WP_042159885.1, WP_042161189.1, WP_042162990.1, WP_042171311.1, WP_042160034.1, WP_042160036.1, WP_042164971.1, WP_042166257.1, WP_042170540.1, WP_042168807.1